UDP-alpha-D-glucuronate biosynthesis in Arenibacter echinorum

Class: Nucleotide-sugar biosynthesis. Proteins placed by automatic annotation (unreviewed entries).

Sub-pathway: UDP-alpha-D-glucuronate from UDP-alpha-D-glucose
Step 1 of 1: UDP-glucose 6-dehydrogenase (EC 1.1.1.22). Genes: LV92_00764 (A0A327RGA6)
  UDP-alpha-D-glucose + 2 NAD(+) + H2O = UDP-alpha-D-glucuronate + 2 NADH + 3 H(+) [RHEA:23596]
